EMBL GEMs Lachnoclostridium phytofermentans ISDg: Fructose and mannose metabolism
Organism: Lachnoclostridium phytofermentans ISDg
3 reactions and 2 genes.
The model file names no subsystems; reactions are grouped by the subsystem or pathway that their identifiers have in BiGG, VMH, KEGG or MetaCyc, so a group may be only a fragment of its pathway.

reaction | equation | compartment | EC | gene rule | PMID
D Fructose 1 phosphate D glyceraldehyde 3 phosphate lyase | D-Fructose 1-phosphate ⇌ Dihydroxyacetone phosphate + D-Glyceraldehyde | cytosol | 4.1.2.13 | WP_012201678.1 | -
L-rhamnose transport via proton symport | H+ [extracellular space] + L-Rhamnose [extracellular space] → H+ [cytosol] + L-Rhamnose [cytosol] | several | - | - | -
D sorbitol dehydrogenase  D fructose producing | NAD+ + D-Sorbitol → D-Fructose + H+ + NADH | cytosol | 1.1.1.15 | WP_012199205.1 | -

Genes: WP_012201678.1, WP_012199205.1